A KEGG organism pathway
Organism: Candidatus Nitrosomarinus catalinensis (Prokaryotes > Archaea > Nitrososphaerota > Nitrosomarinus)
Genes are placed on KEGG's reference pathway by orthology. The organism may not use every step.

Genes
- mvk (NMSP_1393): Mevalonate kinase [K00869; EC 2.7.1.36]
- sod_1 (NMSP_0677): Superoxide dismutase, Fe [K04564; EC 1.15.1.1]
- sod_2 (NMSP_1331): Superoxide dismutase, Mn/Fe [K04564; EC 1.15.1.1]

Name of this pathway: Peroxisome - Candidatus Nitrosomarinus catalinensis
KEGG pathway nct04146
Class: Cellular Processes > Transport and catabolism
